A KEGG organism pathway
Organism: Oceanicaulis alexandrii (Prokaryotes > Bacteria > Alphaproteobacteria > Oceanicaulis)
The steps and any description are KEGG's general ones. This genome's genes are matched to them by orthology.
Only part of this genome's gene assignments is listed here.

Reaction sequence 1 (genes listed for only part of it)
Step 1: UDP-N-acetyl-alpha-D-glucosamine => UDP-3-O-(3-hydroxytetradecanoyl)-N-acetylglucosamine. (3R)-3-Hydroxytetradecanoyl-[acyl-carrier protein] + UDP-N-acetyl-alpha-D-glucosamine <=> Acyl-carrier protein + UDP-3-O-(3-hydroxytetradecanoyl)-N-acetylglucosamine (R04567, EC 2.3.1.129). Catalysed by UDP-N-acetylglucosamine acyltransferase: lpxA (ABWI01_00940).
Step 2: UDP-3-O-(3-hydroxytetradecanoyl)-N-acetylglucosamine => UDP-3-O-(3-hydroxytetradecanoyl)-D-glucosamine. UDP-3-O-(3-hydroxytetradecanoyl)-N-acetylglucosamine + H2O <=> UDP-3-O-(3-hydroxytetradecanoyl)-D-glucosamine + Acetate (R04587, EC 3.5.1.108). Catalysed by UDP-3-O-[3-hydroxymyristoyl] N-acetylglucosamine deacetylase: lpxC (ABWI01_12870).
Step 3: UDP-3-O-(3-hydroxytetradecanoyl)-D-glucosamine => UDP-2,3-bis(3-hydroxytetradecanoyl)glucosamine. UDP-3-O-(3-hydroxytetradecanoyl)-D-glucosamine + (3R)-3-Hydroxytetradecanoyl-[acyl-carrier protein] <=> UDP-2,3-bis(3-hydroxytetradecanoyl)glucosamine + Acyl-carrier protein (R04550, EC 2.3.1.191). Catalysed by UDP-3-O-[3-hydroxymyristoyl] glucosamine N-acyltransferase: lpxD (ABWI01_00930).
Step 4: UDP-2,3-bis(3-hydroxytetradecanoyl)glucosamine => Lipid X. UDP-2,3-bis(3-hydroxytetradecanoyl)glucosamine + H2O <=> UMP + Lipid X (R04549, EC 3.6.1.54). Catalysed by UDP-2,3-diacylglucosamine hydrolase: lpxI (ABWI01_00945).
Step 5: UDP-2,3-bis(3-hydroxytetradecanoyl)glucosamine + Lipid X => Lipid A disaccharide. UDP-2,3-bis(3-hydroxytetradecanoyl)glucosamine + Lipid X <=> UDP + Lipid A disaccharide (R04606, EC 2.4.1.182). Catalysed by lipid-A-disaccharide synthase: lpxB (ABWI01_00950).
Step 6: Lipid A disaccharide => 2,3,2'3'-Tetrakis(3-hydroxytetradecanoyl)-D-glucosaminyl-1,6-beta-D-glucosamine 1,4'-bisphosphate. ATP + Lipid A disaccharide <=> ADP + 2,3,2'3'-Tetrakis(3-hydroxytetradecanoyl)-D-glucosaminyl-1,6-beta-D-glucosamine 1,4'-bisphosphate (R04657, EC 2.7.1.130). Catalysed by tetraacyldisaccharide 4'-kinase: lpxK (ABWI01_05045).
Step 7: 2,3,2'3'-Tetrakis(3-hydroxytetradecanoyl)-D-glucosaminyl-1,6-beta-D-glucosamine 1,4'-bisphosphate => 3-Deoxy-D-manno-octulosonyl-lipid IV(A). 2,3,2'3'-Tetrakis(3-hydroxytetradecanoyl)-D-glucosaminyl-1,6-beta-D-glucosamine 1,4'-bisphosphate + CMP-3-deoxy-D-manno-octulosonate <=> 3-Deoxy-D-manno-octulosonyl-lipid IV(A) + CMP (R04658, EC 2.4.99.12). Catalysed by 3-deoxy-D-manno-octulosonic-acid transferase: ABWI01_05040.
Step 8: 3-Deoxy-D-manno-octulosonyl-lipid IV(A) => KDO2-lipid IVA. 3-Deoxy-D-manno-octulosonyl-lipid IV(A) + CMP-3-deoxy-D-manno-octulosonate <=> KDO2-lipid IVA + CMP (R05074, EC 2.4.99.13). Catalysed by 3-deoxy-D-manno-octulosonic-acid transferase: ABWI01_05040.
Step 9: KDO2-lipid IVA => Lauroyl-KDO2-lipid IV(A). Dodecanoyl-[acyl-carrier protein] + KDO2-lipid IVA <=> Lauroyl-KDO2-lipid IV(A) + Acyl-carrier protein (R05146, EC 2.3.1.241). Catalysed by Kdo2-lipid IVA lauroyltransferase/acyltransferase: ABWI01_05050.
Step 10: Lauroyl-KDO2-lipid IV(A) => KDO2-lipid A. Reaction R05075.

Further reactions
Octadecanoyl-[acyl-carrier protein] + H. pylori KDO2-lipid IVA <=> Stearoyl-KDO2-lipid IVA + Acyl-carrier protein (R12193, EC 2.3.1.-). Catalysed by Kdo2-lipid IVA lauroyltransferase/acyltransferase: ABWI01_05050.
3-Deoxy-D-manno-octulosonyl-lipid IV(A) + CMP-3-deoxy-D-manno-octulosonate <=> Di[3-deoxy-D-manno-octulosonyl]-lipid IV(A) + CMP (R06285, EC 2.4.99.13). Catalysed by 3-deoxy-D-manno-octulosonic-acid transferase: ABWI01_05040.

The pathway described above: Lipopolysaccharide biosynthesis - Oceanicaulis alexandrii
KEGG pathway oax00540
Class: Metabolism > Glycan biosynthesis and metabolism
